Carbohydrate-active enzymes of one genome, by CAZy family (locus or protein name [GenBank protein]).
Glycoside Hydrolases (GH) in 9 proteins; GlycosylTransferases (GT) in 4 proteins; Carbohydrate Esterases (CE) in 1 proteins; Carbohydrate-Binding Modules (CBM) in 2 proteins

GH1 (1): I7631_03565 [QVJ95359.1]
GH13 (2): I7631_03180 [QVJ95296.1]; I7631_00885 [QVJ95656.1]
GH31 (1): I7631_00740 [QVJ95629.1]
GH38 (1): I7631_03580 [QVJ95362.1]
GH65 (1): I7631_00880 [QVJ95655.1]
GH170 (1): I7631_03560 [QVJ95358.1]
GT2 (3): I7631_00550 [QVJ95592.1]; I7631_03800 [QVJ95405.1]; I7631_00555 [QVJ95593.1]
GTnc (1): I7631_03300 [QVJ95316.1]
CE9 (1): I7631_02265 (NagA) [QVJ95130.1]
CBM34+GH13 (2): I7631_00840 [QVJ95647.1]; I7631_00845 [QVJ95648.1]

Name of this entry: Mycoplasma mycoides subsp. capri Wi8079.